A KEGG organism pathway
Organism: Camelina sativa (false flax) (Eukaryotes > Plants > Eudicots > Mustard family)
Derived from the reference map by orthology, which does not show that the pathway is active here.

Reaction sequence 1:
1. Acetyl-[acyl-carrier protein] + Malonyl-[acyl-carrier protein] => Acetoacetyl-[acp]. Acetyl-[acyl-carrier protein] + Malonyl-[acyl-carrier protein] <=> Acetoacetyl-[acp] + CO2 + Acyl-carrier protein (R04355, EC 2.3.1.179). Catalysed by 3-oxoacyl-[acyl-carrier-protein] synthase II: 104740622.
2. Acetoacetyl-[acp] <=> (3R)-3-Hydroxybutanoyl-[acyl-carrier protein]. (3R)-3-Hydroxybutanoyl-[acyl-carrier protein] + NADP+ <=> Acetoacetyl-[acp] + NADPH + H+ (R04533, EC 1.1.1.100). Catalysed by 3-oxoacyl-[acyl-carrier protein] reductase: 104706127, 104720442, 104723929, 104732452, 104735874, 104741326, 104744503, 104744507, 104757032, 104764036, 104770151, 104776760, 104792640, 104793247.
3. (3R)-3-Hydroxybutanoyl-[acyl-carrier protein] <=> But-2-enoyl-[acyl-carrier protein]. (3R)-3-Hydroxybutanoyl-[acyl-carrier protein] <=> But-2-enoyl-[acyl-carrier protein] + H2O (R04428, EC 4.2.1.59). Catalysed by 3-hydroxyacyl-[acyl-carrier-protein] dehydratase: 104702763, 104708088, 104713665, 104735024, 104751863, 104769215.
4. But-2-enoyl-[acyl-carrier protein] <=> Butyryl-[acp]. Butyryl-[acp] + NADP+ <=> But-2-enoyl-[acyl-carrier protein] + NADPH + H+ (R04430, EC 1.3.1.-). Catalysed by mitochondrial enoyl-[acyl-carrier protein] reductase / trans-2-enoyl-CoA reductase: 104790814, 109124554.
5. Butyryl-[acp] + Malonyl-[acyl-carrier protein] => 3-Oxohexanoyl-[acp]. Butyryl-[acp] + Malonyl-[acyl-carrier protein] <=> 3-Oxohexanoyl-[acp] + CO2 + Acyl-carrier protein (R04952, EC 2.3.1.179). Catalysed by 3-oxoacyl-[acyl-carrier-protein] synthase II: 104740622.
6. 3-Oxohexanoyl-[acp] <=> (3R)-3-Hydroxyhexanoyl-[acyl-carrier protein]. (3R)-3-Hydroxyhexanoyl-[acyl-carrier protein] + NADP+ <=> 3-Oxohexanoyl-[acp] + NADPH + H+ (R04953, EC 1.1.1.100). Catalysed by 3-oxoacyl-[acyl-carrier protein] reductase: 104706127, 104720442, 104723929, 104732452, 104735874, 104741326, 104744503, 104744507, 104757032, 104764036, 104770151, 104776760, 104792640, 104793247.
7. (3R)-3-Hydroxyhexanoyl-[acyl-carrier protein] <=> trans-Hex-2-enoyl-[acp]. (3R)-3-Hydroxyhexanoyl-[acyl-carrier protein] <=> trans-Hex-2-enoyl-[acp] + H2O (R04954, EC 4.2.1.59). Catalysed by 3-hydroxyacyl-[acyl-carrier-protein] dehydratase: 104702763, 104708088, 104713665, 104735024, 104751863, 104769215.
8. trans-Hex-2-enoyl-[acp] <=> Hexanoyl-[acp]. Hexanoyl-[acp] + NADP+ <=> trans-Hex-2-enoyl-[acp] + NADPH + H+ (R04956, EC 1.3.1.-). Catalysed by mitochondrial enoyl-[acyl-carrier protein] reductase / trans-2-enoyl-CoA reductase: 104790814, 109124554.
9. Hexanoyl-[acp] + Malonyl-[acyl-carrier protein] => 3-Oxooctanoyl-[acp]. Hexanoyl-[acp] + Malonyl-[acyl-carrier protein] <=> 3-Oxooctanoyl-[acp] + CO2 + Acyl-carrier protein (R04957, EC 2.3.1.179). Catalysed by 3-oxoacyl-[acyl-carrier-protein] synthase II: 104740622.
10. 3-Oxooctanoyl-[acp] <=> (3R)-3-Hydroxyoctanoyl-[acyl-carrier protein]. (3R)-3-Hydroxyoctanoyl-[acyl-carrier protein] + NADP+ <=> 3-Oxooctanoyl-[acp] + NADPH + H+ (R04536, EC 1.1.1.100). Catalysed by 3-oxoacyl-[acyl-carrier protein] reductase: 104706127, 104720442, 104723929, 104732452, 104735874, 104741326, 104744503, 104744507, 104757032, 104764036, 104770151, 104776760, 104792640, 104793247.
11. (3R)-3-Hydroxyoctanoyl-[acyl-carrier protein] <=> trans-Oct-2-enoyl-[acp]. (3R)-3-Hydroxyoctanoyl-[acyl-carrier protein] <=> trans-Oct-2-enoyl-[acp] + H2O (R04537, EC 4.2.1.59). Catalysed by 3-hydroxyacyl-[acyl-carrier-protein] dehydratase: 104702763, 104708088, 104713665, 104735024, 104751863, 104769215.
12. trans-Oct-2-enoyl-[acp] <=> Octanoyl-[acp]. Octanoyl-[acp] + NADP+ <=> trans-Oct-2-enoyl-[acp] + NADPH + H+ (R04959, EC 1.3.1.-). Catalysed by mitochondrial enoyl-[acyl-carrier protein] reductase / trans-2-enoyl-CoA reductase: 104790814, 109124554.
13. Octanoyl-[acp] + Malonyl-[acyl-carrier protein] => 3-Oxodecanoyl-[acp]. Octanoyl-[acp] + Malonyl-[acyl-carrier protein] <=> 3-Oxodecanoyl-[acp] + CO2 + Acyl-carrier protein (R04960, EC 2.3.1.179). Catalysed by 3-oxoacyl-[acyl-carrier-protein] synthase II: 104740622.
14. 3-Oxodecanoyl-[acp] <=> (3R)-3-Hydroxydecanoyl-[acyl-carrier protein]. (3R)-3-Hydroxydecanoyl-[acyl-carrier protein] + NADP+ <=> 3-Oxodecanoyl-[acp] + NADPH (R04534, EC 1.1.1.100). Catalysed by 3-oxoacyl-[acyl-carrier protein] reductase: 104706127, 104720442, 104723929, 104732452, 104735874, 104741326, 104744503, 104744507, 104757032, 104764036, 104770151, 104776760, 104792640, 104793247.
15. (3R)-3-Hydroxydecanoyl-[acyl-carrier protein] <=> trans-Dec-2-enoyl-[acp]. (3R)-3-Hydroxydecanoyl-[acyl-carrier protein] <=> trans-Dec-2-enoyl-[acp] + H2O (R04535, EC 4.2.1.59). Catalysed by 3-hydroxyacyl-[acyl-carrier-protein] dehydratase: 104702763, 104708088, 104713665, 104735024, 104751863, 104769215.
16. trans-Dec-2-enoyl-[acp] <=> Decanoyl-[acp]. Decanoyl-[acp] + NADP+ <=> trans-Dec-2-enoyl-[acp] + NADPH + H+ (R04962, EC 1.3.1.-). Catalysed by mitochondrial enoyl-[acyl-carrier protein] reductase / trans-2-enoyl-CoA reductase: 104790814, 109124554.
17. Decanoyl-[acp] + Malonyl-[acyl-carrier protein] => 3-Oxododecanoyl-[acp]. Decanoyl-[acp] + Malonyl-[acyl-carrier protein] <=> 3-Oxododecanoyl-[acp] + CO2 + Acyl-carrier protein (R04963, EC 2.3.1.179). Catalysed by 3-oxoacyl-[acyl-carrier-protein] synthase II: 104740622.
18. 3-Oxododecanoyl-[acp] <=> (3R)-3-Hydroxydodecanoyl-[acyl-carrier protein]. (3R)-3-Hydroxydodecanoyl-[acyl-carrier protein] + NADP+ <=> 3-Oxododecanoyl-[acp] + NADPH + H+ (R04964, EC 1.1.1.100). Catalysed by 3-oxoacyl-[acyl-carrier protein] reductase: 104706127, 104720442, 104723929, 104732452, 104735874, 104741326, 104744503, 104744507, 104757032, 104764036, 104770151, 104776760, 104792640, 104793247.
19. (3R)-3-Hydroxydodecanoyl-[acyl-carrier protein] <=> trans-Dodec-2-enoyl-[acp]. (3R)-3-Hydroxydodecanoyl-[acyl-carrier protein] <=> trans-Dodec-2-enoyl-[acp] + H2O (R04965, EC 4.2.1.59). Catalysed by 3-hydroxyacyl-[acyl-carrier-protein] dehydratase: 104702763, 104708088, 104713665, 104735024, 104751863, 104769215.
20. trans-Dodec-2-enoyl-[acp] <=> Dodecanoyl-[acyl-carrier protein]. Dodecanoyl-[acyl-carrier protein] + NADP+ <=> trans-Dodec-2-enoyl-[acp] + NADPH + H+ (R04725, EC 1.3.1.-). Catalysed by mitochondrial enoyl-[acyl-carrier protein] reductase / trans-2-enoyl-CoA reductase: 104790814, 109124554.
21. Dodecanoyl-[acyl-carrier protein] + Malonyl-[acyl-carrier protein] => 3-Oxotetradecanoyl-[acp]. Dodecanoyl-[acyl-carrier protein] + Malonyl-[acyl-carrier protein] <=> 3-Oxotetradecanoyl-[acp] + CO2 + Acyl-carrier protein (R04726, EC 2.3.1.179). Catalysed by 3-oxoacyl-[acyl-carrier-protein] synthase II: 104740622.
22. 3-Oxotetradecanoyl-[acp] <=> (3R)-3-Hydroxytetradecanoyl-[acyl-carrier protein]. (3R)-3-Hydroxytetradecanoyl-[acyl-carrier protein] + NADP+ <=> 3-Oxotetradecanoyl-[acp] + NADPH + H+ (R04566, EC 1.1.1.100). Catalysed by 3-oxoacyl-[acyl-carrier protein] reductase: 104706127, 104720442, 104723929, 104732452, 104735874, 104741326, 104744503, 104744507, 104757032, 104764036, 104770151, 104776760, 104792640, 104793247.
23. (3R)-3-Hydroxytetradecanoyl-[acyl-carrier protein] <=> trans-Tetradec-2-enoyl-[acp]. (3R)-3-Hydroxytetradecanoyl-[acyl-carrier protein] <=> trans-Tetradec-2-enoyl-[acp] + H2O (R04568, EC 4.2.1.59). Catalysed by 3-hydroxyacyl-[acyl-carrier-protein] dehydratase: 104702763, 104708088, 104713665, 104735024, 104751863, 104769215.
24. trans-Tetradec-2-enoyl-[acp] <=> Tetradecanoyl-[acp]. Tetradecanoyl-[acp] + NADP+ <=> trans-Tetradec-2-enoyl-[acp] + NADPH + H+ (R04967, EC 1.3.1.-). Catalysed by mitochondrial enoyl-[acyl-carrier protein] reductase / trans-2-enoyl-CoA reductase: 104790814, 109124554.
25. Tetradecanoyl-[acp] + Malonyl-[acyl-carrier protein] => 3-Oxohexadecanoyl-[acp]. Tetradecanoyl-[acp] + Malonyl-[acyl-carrier protein] <=> 3-Oxohexadecanoyl-[acp] + CO2 + Acyl-carrier protein (R04968, EC 2.3.1.179). Catalysed by 3-oxoacyl-[acyl-carrier-protein] synthase II: 104740622.
26. 3-Oxohexadecanoyl-[acp] <=> (3R)-3-Hydroxypalmitoyl-[acyl-carrier protein]. (3R)-3-Hydroxypalmitoyl-[acyl-carrier protein] + NADP+ <=> 3-Oxohexadecanoyl-[acp] + NADPH + H+ (R04543, EC 1.1.1.100). Catalysed by 3-oxoacyl-[acyl-carrier protein] reductase: 104706127, 104720442, 104723929, 104732452, 104735874, 104741326, 104744503, 104744507, 104757032, 104764036, 104770151, 104776760, 104792640, 104793247.
27. (3R)-3-Hydroxypalmitoyl-[acyl-carrier protein] <=> trans-Hexadec-2-enoyl-[acp]. (3R)-3-Hydroxypalmitoyl-[acyl-carrier protein] <=> trans-Hexadec-2-enoyl-[acp] + H2O (R04544, EC 4.2.1.59). Catalysed by 3-hydroxyacyl-[acyl-carrier-protein] dehydratase: 104702763, 104708088, 104713665, 104735024, 104751863, 104769215.
28. trans-Hexadec-2-enoyl-[acp] <=> Hexadecanoyl-[acp]. Hexadecanoyl-[acp] + NADP+ <=> trans-Hexadec-2-enoyl-[acp] + NADPH + H+ (R04970, EC 1.3.1.-). Catalysed by mitochondrial enoyl-[acyl-carrier protein] reductase / trans-2-enoyl-CoA reductase: 104790814, 109124554.

Reaction sequence 2 (genes listed for only part of it):
1. Acetyl-CoA <=> Malonyl-CoA. ATP + Acetyl-CoA + HCO3- <=> ADP + Orthophosphate + Malonyl-CoA (R00742, EC 6.4.1.2). Catalysed by acetyl-CoA carboxylase, biotin carboxylase subunit: 104719249, 104723974, 104732516; acetyl-CoA carboxylase carboxyl transferase subunit alpha: 104782238, 104785673, 104792599; acetyl-CoA carboxylase carboxyl transferase subunit beta: accD (26971433); acetyl-CoA carboxylase biotin carboxyl carrier protein: 104705832, 104705931, 104735573, 104735668, 104738009, 104769797, 104769913; acetyl-CoA carboxylase / biotin carboxylase 1: 104742086, 104777495, 104777496, 104789439, 104789441.
2. Malonyl-CoA => Malonyl-[acyl-carrier protein]. Malonyl-CoA + Acyl-carrier protein <=> CoA + Malonyl-[acyl-carrier protein] (R01626, EC 2.3.1.39). Catalysed by [acyl-carrier-protein] S-malonyltransferase: 104700469.
3. From the substrate of step 1: Acetyl-CoA => Acetyl-[acyl-carrier protein]. Reaction R01624. No gene is listed for this step.
4. Acetyl-[acyl-carrier protein] + Malonyl-[acyl-carrier protein] => Acetoacetyl-[acp]. Reaction R04355 (104740622), as in step 1 of reaction sequence 1.
  Alternative to steps 3-4: Acetyl-CoA + Malonyl-[acyl-carrier protein] => Acetoacetyl-[acp]. Acetyl-CoA + Malonyl-[acyl-carrier protein] <=> Acetoacetyl-[acp] + CoA + CO2 (R10707, EC 2.3.1.180). Catalysed by 3-oxoacyl-[acyl-carrier-protein] synthase III: 104703873, 104714599, 104752919.

Further reactions:
  Hexadecanoic acid => Palmitoyl-CoA. ATP + Hexadecanoic acid + CoA <=> AMP + Palmitoyl-CoA + Diphosphate (R01280, EC 6.2.1.3). Catalysed by long-chain-fatty-acid---CoA ligase: 104699492, 104702542, 104704077, 104707043, 104707388, 104713428, 104714806, 104717907, LACS6 (104718436), 104719049, 104719445, 104722623, 104731083, 104732271, 104736756, 104742468, 104744759, 104746892, 104747121, 104751654, 104753111, 104758249, 104764277, 104766298, 104766484, 104771203, 104779241, 104783313, 104784574, 104784575, 104788806, 104790454, 104793712.
  Acyl-[acyl-carrier protein] + Malonyl-[acyl-carrier protein] => 3-Oxoacyl-[acyl-carrier protein]. Acyl-[acyl-carrier protein] + Malonyl-[acyl-carrier protein] <=> 3-Oxoacyl-[acyl-carrier protein] + CO2 + Acyl-carrier protein (R02768, EC 2.3.1.179). Catalysed by 3-oxoacyl-[acyl-carrier-protein] synthase II: 104740622.
  3-Oxoacyl-[acyl-carrier protein] <=> (3R)-3-Hydroxyacyl-[acyl-carrier protein]. (3R)-3-Hydroxyacyl-[acyl-carrier protein] + NADP+ <=> 3-Oxoacyl-[acyl-carrier protein] + NADPH + H+ (R02767, EC 1.1.1.100). Catalysed by 3-oxoacyl-[acyl-carrier protein] reductase: 104706127, 104720442, 104723929, 104732452, 104735874, 104741326, 104744503, 104744507, 104757032, 104764036, 104770151, 104776760, 104792640, 104793247.
  (3R)-3-Hydroxyacyl-[acyl-carrier protein] <=> trans-2,3-Dehydroacyl-[acyl-carrier protein]. (3R)-3-Hydroxyacyl-[acyl-carrier protein] <=> trans-2,3-Dehydroacyl-[acyl-carrier protein] + H2O (R10208, EC 4.2.1.59). Catalysed by 3-hydroxyacyl-[acyl-carrier-protein] dehydratase: 104702763, 104708088, 104713665, 104735024, 104751863, 104769215.
  trans-2,3-Dehydroacyl-[acyl-carrier protein] <=> Acyl-[acyl-carrier protein]. Acyl-[acyl-carrier protein] + NADP+ <=> trans-2,3-Dehydroacyl-[acyl-carrier protein] + NADPH + H+ (R01404, EC 1.3.1.-). Catalysed by mitochondrial enoyl-[acyl-carrier protein] reductase / trans-2-enoyl-CoA reductase: 104790814, 109124554.
  Hexadecanoyl-[acp] + Malonyl-[acyl-carrier protein] => 3-Oxostearoyl-[acp]. Hexadecanoyl-[acp] + Malonyl-[acyl-carrier protein] <=> 3-Oxostearoyl-[acp] + Acyl-carrier protein + CO2 (R07762, EC 2.3.1.179). Catalysed by 3-oxoacyl-[acyl-carrier-protein] synthase II: 104740622.
  3-Oxostearoyl-[acp] <=> (3R)-3-Hydroxyoctadecanoyl-[acyl-carrier protein]. 3-Oxostearoyl-[acp] + NADPH + H+ <=> (3R)-3-Hydroxyoctadecanoyl-[acyl-carrier protein] + NADP+ (R07763, EC 1.1.1.100). Catalysed by 3-oxoacyl-[acyl-carrier protein] reductase: 104706127, 104720442, 104723929, 104732452, 104735874, 104741326, 104744503, 104744507, 104757032, 104764036, 104770151, 104776760, 104792640, 104793247.
  (3R)-3-Hydroxyoctadecanoyl-[acyl-carrier protein] <=> (2E)-Octadecenoyl-[acp]. (3R)-3-Hydroxyoctadecanoyl-[acyl-carrier protein] <=> (2E)-Octadecenoyl-[acp] + H2O (R07764, EC 2.3.1.-, 4.2.1.-). Catalysed by 3-hydroxyacyl-[acyl-carrier-protein] dehydratase: 104702763, 104708088, 104713665, 104735024, 104751863, 104769215.
  Oleoyl-[acyl-carrier protein] => (9Z)-Octadecenoic acid. Oleoyl-[acyl-carrier protein] + H2O <=> Acyl-carrier protein + (9Z)-Octadecenoic acid (R02814, EC 3.1.2.14). Catalysed by fatty acyl-ACP thioesterase A: 104719153, 104723906, 104732428, 104747060, 104766426, 104789944.
  Octadecanoyl-[acyl-carrier protein] => Octadecanoic acid. Octadecanoyl-[acyl-carrier protein] + H2O <=> Acyl-carrier protein + Octadecanoic acid (R08163, EC 3.1.2.14). Catalysed by fatty acyl-ACP thioesterase A: 104719153, 104723906, 104732428, 104747060, 104766426, 104789944.
  Octanoyl-[acp] => Octanoic acid. Octanoyl-[acp] + H2O <=> Acyl-carrier protein + Octanoic acid (R08157, EC 3.1.2.21). Catalysed by fatty acyl-ACP thioesterase B: 104739442, FATB (104755032), 104766704.
  Decanoyl-[acp] => Decanoic acid. Decanoyl-[acp] + H2O <=> Acyl-carrier protein + Decanoic acid (R08158, EC 3.1.2.21). Catalysed by fatty acyl-ACP thioesterase B: 104739442, FATB, 104766704.
  Dodecanoyl-[acyl-carrier protein] => Dodecanoic acid. Dodecanoyl-[acyl-carrier protein] + H2O <=> Acyl-carrier protein + Dodecanoic acid (R04014, EC 3.1.2.14, 3.1.2.21). Catalysed by fatty acyl-ACP thioesterase B: 104739442, FATB, 104766704.
  Tetradecanoyl-[acp] => Tetradecanoic acid. Tetradecanoyl-[acp] + H2O <=> Acyl-carrier protein + Tetradecanoic acid (R08159, EC 3.1.2.14). Catalysed by fatty acyl-ACP thioesterase B: 104739442, FATB, 104766704.
  Hexadecanoyl-[acp] => Hexadecanoic acid. Hexadecanoyl-[acp] + H2O <=> Acyl-carrier protein + Hexadecanoic acid (R01706, EC 3.1.2.14). Catalysed by fatty acyl-ACP thioesterase B: 104739442, FATB, 104766704.
  Hexadecenoyl-[acyl-carrier protein] => (9Z)-Hexadecenoic acid. Hexadecenoyl-[acyl-carrier protein] + H2O <=> Acyl-carrier protein + (9Z)-Hexadecenoic acid (R08162, EC 3.1.2.14). Catalysed by fatty acyl-ACP thioesterase A: 104719153, 104723906, 104732428, 104747060, 104766426, 104789944.
  Long-chain fatty acid => Long-chain acyl-CoA. ATP + Long-chain fatty acid + CoA <=> AMP + Diphosphate + Long-chain acyl-CoA (R00390, EC 6.2.1.3). Catalysed by long-chain-fatty-acid---CoA ligase: 104699492, 104702542, 104704077, 104707043, 104707388, 104713428, 104714806, 104717907, LACS6, 104719049, 104719445, 104722623, 104731083, 104732271, 104736756, 104742468, 104744759, 104746892, 104747121, 104751654, 104753111, 104758249, 104764277, 104766298, 104766484, 104771203, 104779241, 104783313, 104784574, 104784575, 104788806, 104790454, 104793712.
  Malonate => Malonyl-CoA. ATP + Malonate + CoA <=> AMP + Diphosphate + Malonyl-CoA (R12300, EC 6.2.1.76, 6.2.1.-). Catalysed by malonyl-CoA/methylmalonyl-CoA synthetase: 104745942, 104765454, 104781031.
  Long-chain acyl-[acyl-carrier protein] => Long-chain fatty acid. Long-chain acyl-[acyl-carrier protein] + H2O <=> Acyl-carrier protein + Long-chain fatty acid (R12329, EC 3.1.2.14, 3.1.2.21). Catalysed by fatty acyl-ACP thioesterase B: 104739442, FATB, 104766704; fatty acyl-ACP thioesterase A: 104719153, 104723906, 104732428, 104747060, 104766426, 104789944.

The pathway described above: Fatty acid biosynthesis - Camelina sativa (false flax)
KEGG pathway csat00061
Class: Metabolism > Lipid metabolism

Modules complete in this genome:
  beta-Oxidation, acyl-CoA synthesis (M00086)
  Fatty acid biosynthesis, initiation (M00082)
  Fatty acid biosynthesis, elongation (M00083)
